Organism: Manihot esculenta
Source: MapMan bin assignment (MapMan store resource 540)

Genes assigned to this bin (1):
- LOC110611022 (sphingoid long-chain bases kinase 2, mitochondrial)

MapMan bin: Lipid metabolism > sphingolipid metabolism > sphingolipid phosphorylation > long-chain base phosphate metabolism > sphingoid long-chain base kinase (LCBK2)
Identifier: 5.4.5.3.2
Parent bin: Lipid metabolism > sphingolipid metabolism > sphingolipid phosphorylation > long-chain base phosphate metabolism
